Threonine biosynthesis in Hyphomonas neptunium ATCC 15444

Genome GCF_000013025.1 (Alphaproteobacteria); 2 of 3 orthologous groups present.

- SrkA, Homoserine kinase (COG2334; EC 2.7.1.39): HNE_RS04715 (WP_011645974.1, 328 aa)
  L-homoserine + ATP = O-phospho-L-homoserine + ADP + H(+)
- ThrC, Threonine synthase (COG0498; EC 4.2.3.1): HNE_RS05180 (WP_011646067.1, 460 aa)
  O-phospho-L-homoserine + H2O = L-threonine + phosphate
Not found in this genome: ThrB (COG0083)
